One subsystem of AGORA2 Stenotrophomonas rhizophila PCA13, a genome-scale metabolic model of Stenotrophomonas rhizophila PCA13, version 2.01: 4 reactions and 6 genes.

1. protocatechuate 3,4-dioxygenase, EC 1.13.11.3
   Protocatechuate + O2 -> 3-Carboxy-cis,cis-muconate + 2 H+  (cytosol)
   Genes: g.245260.CDS.2112 or g.245260.CDS.2774

2. 2-Carboxy-2,5-dihydro-5-oxofuran-2-acetate lyase (decyclizing), EC 5.5.1.2
   2-Carboxy-2,5-dihydro-5-oxofuran-2-acetate <-> 3-Carboxy-cis,cis-muconate + H+  (cytosol)
   Genes: g.245260.CDS.2567

3. 4-carboxymuconolactone decarboxylase, EC 4.1.1.44
   2-Carboxy-2,5-dihydro-5-oxofuran-2-acetate + H+ -> 5-Oxo-4,5-dihydrofuran-2-acetate + CO2  (cytosol)
   Genes: g.245260.CDS.2254

4. 3-oxoadipate enol-lactone hydrolase, EC 3.1.1.24
   5-Oxo-4,5-dihydrofuran-2-acetate + H2O -> 3-Oxoadipate + H+  (cytosol)
   Genes: g.245260.CDS.132 or g.245260.CDS.2858

Subsystem: Benzoate degradation